Cyclic 2,3-diphosphoglycerate biosynthesis in Thermococcus litoralis DSM 5473

Class: Thermoadapter biosynthesis. Proteins placed by automatic annotation (unreviewed entries).

Sub-pathway: cyclic 2,3-diphosphoglycerate from 2-phospho-D-glycerate
Step 1 of 2: 2-phosphoglycerate kinase (EC 2.7.2.16). Genes: pgk2 (OCC_11507, H3ZNE2)
  (2R)-2-phosphoglycerate + ATP = (2R)-2,3-bisphosphoglycerate + ADP + H(+) [RHEA:42408]
